AMP biosynthesis via de novo pathway in Chitiniphilus eburneus

Class: Purine metabolism. Proteins placed by automatic annotation (unreviewed entries).

Sub-pathway: AMP from IMP
Step 1 of 2: adenylosuccinate synthase (EC 6.3.4.4). Genes: purA (FAZ21_05765, A0A4U0Q556)
  IMP + L-aspartate + GTP = N(6)-(1,2-dicarboxyethyl)-AMP + GDP + phosphate + 2 H(+) [RHEA:15753]
Step 2 of 2: adenylosuccinate lyase (EC 4.3.2.2). Genes: purB (FAZ21_06445, A0A4U0Q388)
  N(6)-(1,2-dicarboxyethyl)-AMP = fumarate + AMP [RHEA:16853]
  (2S)-2-[5-amino-1-(5-phospho-beta-D-ribosyl)imidazole-4-carboxamido]succinate = 5-amino-1-(5-phospho-beta-D-ribosyl)imidazole-4-carboxamide + fumarate [RHEA:23920]
